# Pantothenate and CoA biosynthesis - Bartonella harrusi
KEGG pathway bhar00770
Organism: Bartonella harrusi (Prokaryotes > Bacteria > Alphaproteobacteria > Bartonella)
The steps and any description are KEGG's general ones. This genome's genes are matched to them by orthology.
Only part of this genome's gene assignments is listed here.
Class: Metabolism > Metabolism of cofactors and vitamins

Coenzyme A biosynthesis, pantothenate => CoA (module M00120, complete in this genome)
1) Pantothenate => D-4'-Phosphopantothenate. ATP + Pantothenate <=> ADP + D-4'-Phosphopantothenate (R03018, EC 2.7.1.33). Catalysed by type I pantothenate kinase: coaA (NMK50_00640).
2) D-4'-Phosphopantothenate => (R)-4'-Phosphopantothenoyl-L-cysteine. CTP + D-4'-Phosphopantothenate + L-Cysteine <=> CMP + Diphosphate + (R)-4'-Phosphopantothenoyl-L-cysteine (R04231, EC 6.3.2.5). Catalysed by phosphopantothenoylcysteine decarboxylase / phosphopantothenate---cysteine ligase: coaBC (NMK50_09990).
3) (R)-4'-Phosphopantothenoyl-L-cysteine => Pantetheine 4'-phosphate. (R)-4'-Phosphopantothenoyl-L-cysteine <=> Pantetheine 4'-phosphate + CO2 (R03269, EC 4.1.1.36). Catalysed by phosphopantothenoylcysteine decarboxylase / phosphopantothenate---cysteine ligase: coaBC.
4) Pantetheine 4'-phosphate <=> Dephospho-CoA. ATP + Pantetheine 4'-phosphate <=> Diphosphate + Dephospho-CoA (R03035, EC 2.7.7.3). Catalysed by pantetheine-phosphate adenylyltransferase: coaD (NMK50_03060).
5) Dephospho-CoA => CoA. ATP + Dephospho-CoA <=> ADP + CoA (R00130, EC 2.7.1.24). Catalysed by dephospho-CoA kinase: coaE (NMK50_09825).

Pantothenate biosynthesis, 2-oxoisovalerate/spermine => pantothenate (module M00913, partly present)
1) 3-Methyl-2-oxobutanoic acid => 2-Dehydropantoate. 5,10-Methylenetetrahydrofolate + 3-Methyl-2-oxobutanoic acid + H2O <=> Tetrahydrofolate + 2-Dehydropantoate (R01226, EC 2.1.2.11). Catalysed by 3-methyl-2-oxobutanoate hydroxymethyltransferase: panB (NMK50_02540).
2) 2-Dehydropantoate <=> (R)-Pantoate. Reaction R02472.
3) New starting compound: Spermine => 3-Aminopropanal. Reaction R09076.
4) 3-Aminopropanal => beta-Alanine. 3-Aminopropanal + NAD+ + H2O <=> beta-Alanine + NADH + H+ (R00904, EC 1.2.1.3). Catalysed by aldehyde dehydrogenase (NAD+): NMK50_01650.
5) (R)-Pantoate + beta-Alanine => Pantothenate. ATP + (R)-Pantoate + beta-Alanine <=> AMP + Diphosphate + Pantothenate (R02473, EC 6.3.2.1). Catalysed by pantoate--beta-alanine ligase: panC (NMK50_02535).

Further reactions
Pantetheine 4'-phosphate <=> Dephospho-CoA. Dephospho-CoA + H2O <=> Pantetheine 4'-phosphate + AMP (R03036, EC 3.6.1.9). Catalysed by nucleoside triphosphate diphosphatase: mazG (NMK50_03920).
CoA + Apo-[acyl-carrier protein] => Acyl-carrier protein + Adenosine 3',5'-bisphosphate. CoA + Apo-[acyl-carrier protein] <=> Adenosine 3',5'-bisphosphate + Acyl-carrier protein (R01625, EC 2.7.8.7). Catalysed by holo-[acyl-carrier protein] synthase: acpS (NMK50_02510).
(S)-2-Acetolactate => (R)-2,3-Dihydroxy-3-methylbutanoate. (R)-2,3-Dihydroxy-3-methylbutanoate + NADP+ <=> (S)-2-Acetolactate + NADPH + H+ (R04439, EC 1.1.1.86). Catalysed by ketol-acid reductoisomerase: ilvC (NMK50_06430).
(R)-2,3-Dihydroxy-3-methylbutanoate => 3-Methyl-2-oxobutanoic acid. (R)-2,3-Dihydroxy-3-methylbutanoate <=> 3-Methyl-2-oxobutanoic acid + H2O (R04441, EC 4.2.1.9). Catalysed by dihydroxy-acid dehydratase: ilvD (NMK50_10300).
Pantetheine => Pantetheine 4'-phosphate. ATP + Pantetheine <=> ADP + Pantetheine 4'-phosphate (R02971, EC 2.7.1.33). Catalysed by type I pantothenate kinase: coaA.
N-((R)-Pantothenoyl)-L-cysteine => (R)-4'-Phosphopantothenoyl-L-cysteine. ATP + N-((R)-Pantothenoyl)-L-cysteine <=> ADP + (R)-4'-Phosphopantothenoyl-L-cysteine (R04391, EC 2.7.1.33). Catalysed by type I pantothenate kinase: coaA.

Modules complete in this genome
Coenzyme A biosynthesis, pantothenate => CoA (M00120)
